Organism: Fusarium graminearum PH-1. Proteins placed by automatic annotation (unreviewed entries).

Sub-pathway: glycerone phosphate from glycerol (oxidative route)
Step 2 of 2: glycerone kinase (EC 2.7.1.29); triokinase (EC 2.7.1.28). Genes: FGRAMPH1_01T23751 (I1RSA3), FGRAMPH1_01T08983 (I1RUY3)
  dihydroxyacetone + ATP = dihydroxyacetone phosphate + ADP + H(+) [RHEA:15773]
  D-glyceraldehyde + ATP = D-glyceraldehyde 3-phosphate + ADP + H(+) [RHEA:13941]

Pathway: glycerol fermentation (polyol metabolism) in Fusarium graminearum PH-1.
